Ubiquinone biosynthesis in Candidatus Methanomassiliicoccus intestinalis Issoire-Mx1

Genome GCF_000404225.1 (Thermoplasmatota); 3 of 9 orthologous groups present.

- UbiA, 4-hydroxybenzoate polyprenyltransferase (COG0382; EC 2.5.1.39): H729_RS02855 (WP_020448496.1, 271 aa), H729_RS06005 (WP_020449116.1, 270 aa)
  an all-trans-polyprenyl diphosphate + 4-hydroxybenzoate = a 4-hydroxy-3-(all-trans-polyprenyl)benzoate + diphosphate
- UbiD, 3-polyprenyl-4-hydroxybenzoate decarboxylase catalytic subunit (COG0043; EC 4.1.1.98): H729_RS05905 (WP_020449095.1, 420 aa)
  a 4-hydroxy-3-(all-trans-polyprenyl)benzoate + H(+) = a 2-(all-trans-polyprenyl)phenol + CO2
- UbiX, 3-polyprenyl-4-hydroxybenzoate decarboxylase partner subunit (COG0163; EC 2.5.1.129): H729_RS05475 (WP_020449009.1, 179 aa)
  dimethylallyl phosphate + FMNH2 = prenylated FMNH2 + phosphate
Not found in this genome: UbiC (COG3161), UbiH (COG0654), AarF (COG0661), UbiG (COG2227), COQ7 (COG2941), COQ4 (COG5031)
